Organism: Anthoceros agrestis
Source: MapMan bin assignment (PLAZA 5.0)

Genes assigned to this bin (1):
- AagrBONN_evm.TU.Sc2ySwM_228.751

MapMan bin: Cytoskeleton organisation > microtubular network > microtubule Tubulin heterodimer formation > Augmin gamma-Tubulin Ring Complex recruiting complex > component AUG2
Identifier: 20.1.2.2.2
Parent bin: Cytoskeleton organisation > microtubular network > microtubule Tubulin heterodimer formation > Augmin gamma-Tubulin Ring Complex recruiting complex
